Organism: Thermoplasmatales archaeon BRNA1, genome GCA_000350305.1 (Thermoplasmatota); 22 of 26 orthologous groups of one pathway present.

- AlaS, Alanyl-tRNA synthetase (COG0013; EC 6.1.1.7): TALC_00416 (AGI47421.1, 590 aa), TALC_01353 (AGI48334.1, 393 aa)
- AsnS, Aspartyl/asparaginyl-tRNA synthetase (COG0017; EC 6.1.1.22): TALC_00682 (AGI47679.1, 436 aa)
- ArgS, Arginyl-tRNA synthetase (COG0018; EC 6.1.1.19): TALC_01299 (AGI48281.1, 589 aa)
- AspS, Aspartyl-tRNA synthetase (COG0173; EC 6.1.1.12): TALC_01351 (AGI48332.1, 606 aa)
- CysS, Cysteinyl-tRNA synthetase (COG0215; EC 6.1.1.16): TALC_00714 (AGI47711.1, 474 aa)
- GatA, Asp-tRNAAsn/Glu-tRNAGln amidotransferase A subunit or related amidase (COG0154; EC 6.3.5.7): TALC_01349 (AGI48330.1, 442 aa)
- GatB, Asp-tRNAAsn/Glu-tRNAGln amidotransferase B subunit (COG0064): TALC_01350 (AGI48331.1, 450 aa)
- GatC, Asp-tRNAAsn/Glu-tRNAGln amidotransferase C subunit (COG0721): TALC_01348 (AGI48329.1, 90 aa)
- GRS1, Glycyl-tRNA synthetase (COG0423; EC 6.1.1.14): TALC_01077 (AGI48068.1, 570 aa)
- HisS, Histidyl-tRNA synthetase (COG0124; EC 6.1.1.21): TALC_01206 (AGI48193.1, 416 aa)
- IleS, Isoleucyl-tRNA synthetase (COG0060; EC 6.1.1.5): TALC_00515 (AGI47515.1, 970 aa)
- LeuS, Leucyl-tRNA synthetase (COG0495; EC 6.1.1.4): TALC_00966 (AGI47959.1, 969 aa)
- LysS, Lysyl-tRNA synthetase (class I) (COG1384; EC 6.1.1.6): TALC_01218 (AGI48205.1, 516 aa)
- MetG, Methionyl-tRNA synthetase (COG0143; EC 6.1.1.10): TALC_00661 (AGI47658.1, 773 aa)
- PheS, Phenylalanyl-tRNA synthetase alpha subunit (COG0016; EC 6.1.1.20): TALC_01304 (AGI48286.1, 509 aa)
- PheT, Phenylalanyl-tRNA synthetase beta subunit (COG0072; EC 6.1.1.20): TALC_00911 (AGI47906.1, 552 aa)
- ProS, Prolyl-tRNA synthetase (COG0442; EC 6.1.1.15): TALC_00148 (AGI47162.1, 469 aa)
- SerS, Seryl-tRNA synthetase (COG0172; EC 6.1.1.11): TALC_00442 (AGI47445.1, 429 aa), TALC_01091 (AGI48081.1, 273 aa)
- TrpS, Tryptophanyl-tRNA synthetase (COG0180; EC 6.1.1.2): TALC_01305 (AGI48287.1, 373 aa)
- TyrS, Tyrosyl-tRNA synthetase (COG0162; EC 6.1.1.1): TALC_00320 (AGI47329.1, 380 aa)
- ThrS, Threonyl-tRNA synthetase (COG0441; EC 6.1.1.3): TALC_01204 (AGI48191.1, 581 aa)
- ValS, Valyl-tRNA synthetase (COG0525; EC 6.1.1.9): TALC_01079 (AGI48070.1, 873 aa)
Not found in this genome: GlyS (COG0751), GlyQ (COG0752), LysU (COG1190), SepRS (COG2024)

Pathway or system: Aminoacyl-tRNA synthetases.
